Organism: Durio zibethinus
Source: MapMan bin assignment (PLAZA 5.0)

Genes assigned to this bin (6):
Duzib052G0102, Duzib084G0546, Duzib132G1227, Duzib133G0346, Duzib138G1015, Duzib248G0631

MapMan bin: Nutrient uptake > nitrogen assimilation > ammonium assimilation > glutamine synthetase activities > cytosolic glutamine synthetase (GLN1)
Identifier: 25.1.4.1.1
Parent bin: Nutrient uptake > nitrogen assimilation > ammonium assimilation > glutamine synthetase activities
